A KEGG organism pathway
Organism: Gambusia affinis (western mosquitofish) (Eukaryotes > Animals > Fishes > other Teleostei)
The steps and any description are KEGG's general ones. This genome's genes are matched to them by orthology.

Interactions and regulation (reference wiring, genes placed by orthology)
- col1a1a group (col1a1a, col1a1b, col1a2, col2a1b, col2a1a, col4a6, col4a5, col4a3, col4a4, col4a2, col4a1, col6a4a, col6a3, col6a2, col6a1, col9a1a, col9a3, col9a2, 122840806 [COL4A], 122840807 [COL4A], 122831325 [COL6A], 122839299 [COL6A], 122842365 [COL9A], 122844094 [COL9A]) activates the complex of itgb1a + itga1.
- lamc1 group (lamc1, lamb1b, lamb1a, lama1, lama2, lama5, lama4, lamb2, lamb2l, lamb3, lamb4, lamc2, lamc3, 122841207 [LAMA3_5]) activates the complex of itgb1a + itga1.
- col1a1a group activates the complex of itga2.2 + itgb1a.
- lamc1 group activates the complex of itga2.2 + itgb1a.
- fn1a activates the complex of itga8 + itgb1a.
- vtna/vtnb activates the complex of itga8 + itgb1a.
- 122820193 [TN]/122844153 [TN] activates the complex of itga8 + itgb1a.
- The complex of npnta/122820117 [NPNT] + frem1a group (frem1a, frem2b, frem1b, 122844493 [FREM1_2]) + fras1 activates the complex of itga8 + itgb1a.
- vtna/vtnb activates the complex of itgav + 122821917 [ITGB3]/122823267 [ITGB3].
- fn1a activates the complex of itgav + 122821917 [ITGB3]/122823267 [ITGB3].
- vwf activates the complex of itgav + 122821917 [ITGB3]/122823267 [ITGB3].
- col1a1a group activates cd44b.
- cd44b is linked to Hyaluronic acid via Hyaluronic acid.
- fn1a activates cd44b.
- lamc1 group activates cd44b.
- col1a1a group activates sdc4/122825768 [SDC4].
- fn1a activates sdc4/122825768 [SDC4].
- chad activates the complex of itga2.2 + itgb1a.
- lamc1 group activates the complex of itga3b/122821862 [ITGA3] + itgb1a.
- reln activates the complex of itga3b/122821862 [ITGA3] + itgb1a.
- thbs1b group (thbs1b, thbs4a, thbs3a, thbs2a, thbs4b, 122846573 [THBS1], 122823802 [THBS2S], 122838139 [THBS2S]) activates the complex of itga3b/122821862 [ITGA3] + itgb1a.
- col1a1a group activates the complex of itga3b/122821862 [ITGA3] + itgb1a.
- 122820193 [TN]/122844153 [TN] activates the complex of itga9 + itgb1a.
- col1a1a group activates the complex of itga9 + itgb1a.
- lamc1 group activates the complex of itga9 + itgb1a.
- 122820193 [TN]/122844153 [TN] activates the complex of itgav + 122821917 [ITGB3]/122823267 [ITGB3].
- thbs1b group activates the complex of itgav + 122821917 [ITGB3]/122823267 [ITGB3].
- vtna/vtnb activates the complex of itga2b + 122821917 [ITGB3]/122823267 [ITGB3].
- fn1a activates the complex of itga2b + 122821917 [ITGB3]/122823267 [ITGB3].
- vwf activates the complex of itga2b + 122821917 [ITGB3]/122823267 [ITGB3].
- thbs1b group activates the complex of itga2b + 122821917 [ITGB3]/122823267 [ITGB3].
- thbs1b group activates sdc4/122825768 [SDC4].
- 122820193 [TN]/122844153 [TN] activates sdc4/122825768 [SDC4].
- fn1a activates the complex of itga3b/122821862 [ITGA3] + itgb1a.
- fn1a activates the complex of itga4 + itgb1a.
- col1a1a group activates the complex of itga10 + itgb1a.
- col1a1a group activates the complex of itga11a/122835210 [ITGA11] + itgb1a.
- fn1a activates the complex of itgav + itgb1a.
- vtna/vtnb activates the complex of itgav + itgb5.
- fn1a activates the complex of itgb6 + itgav.
- thbs1b group activates cd36.
- vwf activates the complex of gp9 + gp1bb + 122838663 [GP5].
- fn1a activates the complex of itga5/122834150 [ITGA5] + itgb1a.
- lamc1 group activates the complex of itga6a/122841091 [ITGA6]/122841092 [ITGA6] + itgb1a.
- vtna/vtnb activates the complex of itgav + itgb1a.
- 122820193 [TN]/122844153 [TN] activates the complex of itgb6 + itgav.
- col1a1a group activates the complex of itgb8 + itgav.
- fn1a activates the complex of itgb8 + itgav.
- lamc1 group activates the complex of itgb8 + itgav.
- lamc1 group activates dag1/122825044 [DAG1].
- agrn activates dag1/122825044 [DAG1].
- hspg2 activates dag1/122825044 [DAG1].
- lamc1 group activates the complex of itga7 + itgb1a.
- fn1a activates itga4.
- vtna/vtnb activates the complex of itgb8 + itgav.
- lamc1 group activates the complex of itgb4 + itga6a/122841091 [ITGA6]/122841092 [ITGA6].
- hmmr is linked to Hyaluronic acid via Hyaluronic acid.

Genes
- vwf (122835729): von Willebrand factor [K03900]
- 122823802: thrombospondin-2-like isoform X1 [K04659]
- thbs4a (122826184): thrombospondin-4a isoform X1 [K04659]
- thbs3a (122831143): thrombospondin-3a isoform X1 [K04659]
- 122838139: cartilage oligomeric matrix protein [K04659]
- thbs2a (122842483): thrombospondin-2 isoform X1 [K04659]
- thbs4b (122846820): thrombospondin-4-B isoform X1 [K04659]
- lamc1 (122841658): laminin, gamma 1 [K05635]
- lamb1b (122826219): laminin, beta 1 [K05636]
- lamb1a (122835263): laminin, beta 1 [K05636]
- lama1 (122824365): laminin, alpha 1/2 [K05637]
- lama2 (122824902): laminin, alpha 1/2 [K05637]
- fn1a (122840309): fibronectin 1a [K05717]
- itgb1a (122824141): integrin beta-1a isoform X1 [K05719]
- col1a1a (122821247): collagen type I alpha [K06236]
- col1a1b (122823113): collagen type I alpha [K06236]
- col1a2 (122843269): collagen type I alpha [K06236]
- col4a6 (122820723): collagen alpha-6(IV) chain isoform X1 [K06237]
- col4a5 (122820724): collagen alpha-5(IV) chain isoform X1 [K06237]
- col4a3 (122832761): collagen alpha-1(I) chain [K06237]
- col4a4 (122832762): collagen alpha-4(IV) chain isoform X1 [K06237]
- col4a2 (122839409): collagen alpha-2(IV) chain isoform X1 [K06237]
- col4a1 (122839410): collagen alpha-1(IV) chain [K06237]
- 122840806: collagen alpha-1(I) chain-like isoform X1 [K06237]
- 122840807: collagen alpha-5(IV) chain-like [K06237]
- col6a4a (122830771): collagen alpha-6(VI) chain isoform X1 [K06238]
- 122831325: collagen alpha-6(VI) chain-like isoform X1 [K06238]
- 122839299: collagen alpha-2(VI) chain-like isoform X1 [K06238]
- col6a3 (122840284): collagen alpha-3(VI) chain [K06238]
- col6a2 (122840742): collagen alpha-2(VI) chain [K06238]
- col6a1 (122840743): collagen alpha-1(VI) chain [K06238]
- lama5 (122837712): laminin, alpha 3/5 [K06240]
- 122841207: laminin, alpha 3/5 [K06240]
- lama4 (122824836): laminin, alpha 4 [K06241]
- lamb2 (122825197): laminin, beta 2 [K06243]
- lamb2l (122832337): laminin, beta 2 [K06243]
- lamb3 (122833676): laminin, beta 3 [K06244]
- lamb4 (122835264): laminin, beta 4 [K06245]
- lamc2 (122841665): laminin, gamma 2 [K06246]
- lamc3 (122847159): laminin, gamma 3 [K06247]
- chad (122823473): chondroadherin [K06248]
- reln (122836209): reelin [K06249; EC 3.4.21.-]
- vtna (122833159): vitronectin a isoform X1 [K06251]
- vtnb (122844547): vitronectin b [K06251]
- 122820193: tenascin-X-like [K06252]
- 122844153: LOW QUALITY PROTEIN: tenascin-like [K06252]
- agrn (122838021): agrin [K06254]
- hspg2 (122833920): basement membrane-specific heparan sulfate proteoglycan core protein isoform X1 [K06255]
- cd44b (122835731): versican core protein [K06256]
- cd36 (122826037): platelet glycoprotein 4 [K06259]
- 122838663: platelet glycoprotein V [K06260]
- gp1bb (122826585): platelet glycoprotein Ib beta chain [K06262]
- gp9 (122832933): platelet glycoprotein IX [K06263]
- 122825044: dystroglycan 1 [K06265]
- dag1 (122834014): dystroglycan 1 [K06265]
- hmmr (122837575): hyaluronan-mediated motility receptor [K06267]
- itga2b (122822025): integrin alpha-IIb isoform X1 [K06476]
- itga1 (122846833): integrin alpha-1 [K06480]
- itga2.2 (122828673): integrin alpha-2 [K06481]
- 122821862: integrin alpha-3-like [K06482]
- itga3b (122823726): integrin alpha-3b [K06482]
- itga4 (122839631): integrin alpha-4 [K06483]
- itga5 (122829270): integrin alpha-5 [K06484]
- 122834150: integrin alpha-5-like [K06484]
- itga6a (122839676): integrin alpha-6 isoform X1 [K06485]
- 122841091: integrin alpha-6-like isoform X1 [K06485]
- 122841092: integrin alpha-6-like [K06485]
- itgav (122839798): integrin alpha-V [K06487]
- 122821917: integrin beta-3-like [K06493]
- 122823267: integrin beta-3-like isoform X1 [K06493]
- itgb4 (122822978): integrin beta-4 isoform X1 [K06525]
- itga7 (122834540): integrin alpha-7 isoform X1 [K06583]
- itga8 (122831485): integrin alpha 8 [K06584]
- itga9 (122842889): integrin alpha 9 [K06585]
- itga10 (122830962): integrin alpha 10 [K06586]
- itga11a (122820246): integrin alpha 11 [K06587]
- 122835210: integrin alpha 11 [K06587]
- itgb5 (122839492): integrin beta-5 [K06588]
- itgb6 (122846681): integrin beta-6 [K06589]
- itgb8 (122843508): integrin beta-8 [K06591]
- 122820117: nephronectin [K06824]
- npnta (122829022): nephronectin [K06824]
- col9a1a (122829193): collagen type IX alpha [K08131]
- col9a3 (122829354): collagen type IX alpha [K08131]
- 122842365: collagen type IX alpha [K08131]
- col9a2 (122843725): collagen type IX alpha [K08131]
- 122844094: collagen type IX alpha [K08131]
- 122825768: syndecan 4 [K16338]
- sdc4 (122833508): syndecan 4 [K16338]
- thbs1b (122824890): thrombospondin-1 [K16857]
- 122846573: thrombospondin-1-like [K16857]
- col2a1b (122834546): collagen type II alpha [K19719]
- col2a1a (122839126): collagen type II alpha [K19719]
- fras1 (122827778): extracelluar matrix protein FRAS1 [K23379]
- frem1a (122820128): FRAS1-related extracelluar matrix protein 1/2 [K23380]
- frem2b (122832091): FRAS1-related extracelluar matrix protein 1/2 [K23380]
- frem1b (122838733): FRAS1-related extracelluar matrix protein 1/2 [K23380]
- 122844493: FRAS1-related extracelluar matrix protein 1/2 [K23380]

Name of this pathway: ECM-receptor interaction - Gambusia affinis (western mosquitofish)
KEGG pathway gaf04512
Class: Environmental Information Processing > Signaling molecules and interaction

The extracellular matrix (ECM) consists of a complex mixture of structural and functional macromolecules and serves an important role in tissue and organ morphogenesis and in the maintenance of cell and tissue structure and function. Specific interactions between cells and the ECM are mediated by transmembrane molecules, mainly integrins and perhaps also proteoglycans, CD36, or other cell-surface-associated components. These interactions lead to a direct or indirect control of cellular activities such as adhesion, migration, differentiation, proliferation, and apoptosis. In addition, integrins function as mechanoreceptors and provide a force-transmitting physical link between the ECM and the cytoskeleton. Integrins are a family of glycosylated, heterodimeric transmembrane adhesion receptors that consist of noncovalently bound alpha- and beta-subunits.
